Pathway: Folate biosynthesis - Tunturiibacter psychrotolerans
KEGG pathway tpsc00790
Organism: Tunturiibacter psychrotolerans (Prokaryotes > Bacteria > Acidobacteriota > Tunturiibacter)
Genes are placed on KEGG's reference pathway by orthology. The organism may not use every step.
Only part of this genome's gene assignments is listed here.
Class: Metabolism > Metabolism of cofactors and vitamins

PreQ1 biosynthesis, GTP => 7-Aminomethyl-7-deazaguanine (module M00988, complete in this genome)
(1) GTP => Formamidopyrimidine nucleoside triphosphate. GTP + H2O <=> Formamidopyrimidine nucleoside triphosphate (R00428, EC 3.5.4.16). Catalysed by GTP cyclohydrolase IA: folE (RBB77_15960).
(2) Formamidopyrimidine nucleoside triphosphate => 2,5-Diaminopyrimidine nucleoside triphosphate. Formamidopyrimidine nucleoside triphosphate + H2O <=> 2,5-Diaminopyrimidine nucleoside triphosphate + Formate (R05046, EC 3.5.4.16). Catalysed by GTP cyclohydrolase IA: folE.
(3) 2,5-Diaminopyrimidine nucleoside triphosphate <=> 2,5-Diamino-6-(5'-triphosphoryl-3',4'-trihydroxy-2'-oxopentyl)-amino-4-oxopyrimidine (R05048, EC 3.5.4.16). Catalysed by GTP cyclohydrolase IA: folE.
(4) 2,5-Diamino-6-(5'-triphosphoryl-3',4'-trihydroxy-2'-oxopentyl)-amino-4-oxopyrimidine => 7,8-Dihydroneopterin 3'-triphosphate. 7,8-Dihydroneopterin 3'-triphosphate + H2O <=> 2,5-Diamino-6-(5'-triphosphoryl-3',4'-trihydroxy-2'-oxopentyl)-amino-4-oxopyrimidine (R04639, EC 3.5.4.16). Catalysed by GTP cyclohydrolase IA: folE.
(5) 7,8-Dihydroneopterin 3'-triphosphate => 6-Carboxy-5,6,7,8-tetrahydropterin. Reaction R09959.
(6) 6-Carboxy-5,6,7,8-tetrahydropterin => 7-Carboxy-7-carbaguanine. 6-Carboxy-5,6,7,8-tetrahydropterin <=> 7-Carboxy-7-carbaguanine + Ammonia (R10002, EC 4.3.99.3). Catalysed by 7-carboxy-7-deazaguanine synthase: RBB77_20260.
(7) 7-Carboxy-7-carbaguanine => 7-Cyano-7-carbaguanine. 2 ATP + Ammonia + 7-Carboxy-7-carbaguanine <=> 2 AMP + 2 Diphosphate + 7-Cyano-7-carbaguanine (R09978, EC 6.3.4.20). Catalysed by 7-cyano-7-deazaguanine synthase: queC (RBB77_20355).
(8) 7-Cyano-7-carbaguanine => 7-Aminomethyl-7-carbaguanine. 7-Aminomethyl-7-carbaguanine + 2 NADP+ <=> 7-Cyano-7-carbaguanine + 2 NADPH + 2 H+ (R07605, EC 1.7.1.13). Catalysed by 7-cyano-7-deazaguanine reductase: queF (RBB77_14460).

Further reactions
6-(Hydroxymethyl)-7,8-dihydropterin => 6-Hydroxymethyl-7,8-dihydropterin diphosphate. ATP + 6-(Hydroxymethyl)-7,8-dihydropterin <=> AMP + 6-Hydroxymethyl-7,8-dihydropterin diphosphate (R03503, EC 2.7.6.3). Catalysed by 2-amino-4-hydroxy-6-hydroxymethyldihydropteridine diphosphokinase: folK (RBB77_02170).
6-(Hydroxymethyl)-7,8-dihydropterin => Dihydropteroate. 6-(Hydroxymethyl)-7,8-dihydropterin + 4-Aminobenzoate <=> Dihydropteroate + H2O (R03066, EC 2.5.1.15). Catalysed by dihydropteroate synthase: folP (RBB77_01975).
6-Hydroxymethyl-7,8-dihydropterin diphosphate => Dihydropteroate. 6-Hydroxymethyl-7,8-dihydropterin diphosphate + 4-Aminobenzoate <=> Diphosphate + Dihydropteroate (R03067, EC 2.5.1.15). Catalysed by dihydropteroate synthase: folP.
GTP => 2,5-Diamino-6-(5-phospho-D-ribosylamino)pyrimidin-4(3H)-one. GTP + 4 H2O <=> Formate + 2,5-Diamino-6-(5-phospho-D-ribosylamino)pyrimidin-4(3H)-one + 2 Orthophosphate (R00425, EC 3.5.4.25). Catalysed by GTP cyclohydrolase II: ribA (RBB77_10735); 3,4-dihydroxy 2-butanone 4-phosphate synthase / GTP cyclohydrolase II: ribB (RBB77_15100).
GTP => (8S)-3',8-Cyclo-7,8-dihydroguanosine 5'-triphosphate. GTP + S-Adenosyl-L-methionine + Reduced acceptor <=> (8S)-3',8-Cyclo-7,8-dihydroguanosine 5'-triphosphate + 5'-Deoxyadenosine + L-Methionine + Acceptor (R09394, EC 4.1.99.22). Catalysed by GTP 3',8-cyclase: moaA (RBB77_22645).
(8S)-3',8-Cyclo-7,8-dihydroguanosine 5'-triphosphate => Precursor Z. (8S)-3',8-Cyclo-7,8-dihydroguanosine 5'-triphosphate + H2O <=> Precursor Z + Diphosphate (R11372, EC 4.6.1.17). Catalysed by cyclic pyranopterin monophosphate synthase: moaC (RBB77_20370).

Modules complete in this genome
PreQ1 biosynthesis, GTP => 7-Aminomethyl-7-deazaguanine (M00988)
